L-methionine biosynthesis via salvage pathway in Amycolatopsis rifamycinica

Class: Amino-acid biosynthesis. Proteins placed by automatic annotation (unreviewed entries).

Sub-pathway: L-methionine from S-methyl-5-thio-alpha-D-ribose 1-phosphate
Step 1 of 6: S-methyl-5-thioribose-1-phosphate isomerase (EC 5.3.1.23). Genes: mtnA (DV20_26855, A0A066U0A7)
  5-(methylsulfanyl)-alpha-D-ribose 1-phosphate = 5-(methylsulfanyl)-D-ribulose 1-phosphate [RHEA:19989]
